Organism: Mesorhizobium sanjuanii. Proteins placed by automatic annotation (unreviewed entries).

Sub-pathway: AMP from ADP
Step 1 of 1: adenylate kinase (EC 2.7.4.3). Genes: adk (CN311_29735, A0A2A6F726)
  AMP + ATP = 2 ADP [RHEA:12973]

Sub-pathway: AMP from adenine
Step 1 of 1: adenine phosphoribosyltransferase (EC 2.4.2.7). Genes: apt (CN311_05305, A0A2A6FK78)
  AMP + diphosphate = 5-phospho-alpha-D-ribose 1-diphosphate + adenine [RHEA:16609]

Pathway: AMP biosynthesis via salvage pathway (purine metabolism) in Mesorhizobium sanjuanii.
